L-histidine degradation into L-glutamate in Carassius auratus

Class: Amino-acid degradation. Proteins placed by automatic annotation (unreviewed entries).

Sub-pathway: N-formimidoyl-L-glutamate from L-histidine
Step 1 of 3: histidine ammonia-lyase (EC 4.3.1.3). Genes: hal (A0A6P6JHD0)
  L-histidine = trans-urocanate + NH4(+) [RHEA:21232]
Step 2 of 3: urocanate hydratase (EC 4.2.1.49). Genes: uroc1 (A0A6P6P5Q1)
  4-imidazolone-5-propanoate = trans-urocanate + H2O [RHEA:13101]
Step 3 of 3: imidazolonepropionase (EC 3.5.2.7). Genes: amdhd1 (A0A6P6PQB5)
  4-imidazolone-5-propanoate + H2O = N-formimidoyl-L-glutamate [RHEA:23660]

Not placed at a step:
Other members. Genes: LOC113039469 (A0A6P6J0S2), LOC113039563 (A0A6P6J514)
